Organism: Streptomyces phyllanthi. Proteins placed by automatic annotation (unreviewed entries).

Sub-pathway: L-glutamate from L-proline
Step 1 of 2: proline dehydrogenase (EC 1.5.5.2). Genes: FNH04_18630 (A0A5N8W6U9)
  L-proline + a quinone = (S)-1-pyrroline-5-carboxylate + a quinol + H(+) [RHEA:23784]
Step 2 of 2: L-glutamate gamma-semialdehyde dehydrogenase (EC 1.2.1.88). Genes: pruA (FNH04_18625, A0A5N8W6A7)
  L-glutamate 5-semialdehyde + NAD(+) + H2O = L-glutamate + NADH + 2 H(+) [RHEA:30235]

Pathway: L-proline degradation into L-glutamate (amino-acid degradation) in Streptomyces phyllanthi.
